EMBL GEMs Hyphomicrobium nitrativorans NL23, a genome-scale metabolic model of Hyphomicrobium nitrativorans NL23: subsystems with one or two reactions
The model file names no subsystems; reactions are grouped by the subsystem or pathway that their identifiers have in BiGG, VMH, KEGG or MetaCyc, so a group may be only a fragment of its pathway.

Aromatic Compounds Degradation, B Ketoadipate pathway
1. 3-oxoadipate CoA-transferase (3OADPCOAT), EC 2.8.3.6
   Succinyl-CoA + 3-Oxoadipate -> 3-Oxoadipyl-CoA + Succinate  (cytosol)

Benzoate degradation
1. 3-oxoadipyl-CoA thiolase (3OXCOAT), EC 2.3.1.174
   CoA + 3-Oxoadipyl-CoA -> Acetyl-CoA + Succinyl-CoA  (cytosol)
   Genes: WP_023786015.1

Urea cycle and metabolism of amino groups
1. 4-Aminobutyraldehyde:NAD+ oxidoreductase (4ABUTD), EC 1.2.1.3
   4-Aminobutanal + H2O + NADP+ -> 4-Aminobutanoate + 2 H+ + NADPH  (cytosol)
   Genes: WP_023787884.1

Tyrosine metabolism
1. 4 carboxy 2 hydroxymuconate 6 semialdehyde dehydrogenase (4C2HM6SADH), EC 1.2.1.60
   H2O + NAD+ + 2-Hydroxy-5-carboxymethylmuconate-Semialdehyde -> 2 H+ + NADH + 5-Carboxymethyl-2-hydroxymuconate  (cytosol)
2. 2-hydroxyhepta-2,4-diene-1,7-dioate isomerase (HHDDI)
   2-Hydroxyhepta-2-4-dienedioate <-> 2-Oxohept-3-ene-1,7-dioate  (cytosol)
   Genes: WP_023786661.1

Aminosugars metabolism
1. Phosphoacetylglucosamine mutase (ACGAMPM), EC 5.4.2.3
   N-Acetyl-D-glucosamine 6-phosphate <-> N-Acetyl-D-glucosamine 1-phosphate  (cytosol)

Pyruvate Met
1. Acylphosphatase (2) (ACYP_2), EC 3.6.1.7
   Acetyl phosphate + H2O -> Acetate + H+ + Phosphate  (cytosol)
   Genes: WP_023787118.1

Nucleotides and nucleic acids
1. Deoxycytidine kinase (ADADir), EC 2.7.1.145, 2.7.1.213, 2.7.1.74
   ATP + Deoxycytidine -> ADP + DCMP + H+  (cytosol)
2. Phosphoribosylformylglycinamidine synthase (PRFGS_1), EC 6.3.5.3
   ATP + N2-Formyl-N1-(5-phospho-D-ribosyl)glycinamide + L-Glutamine + H2O -> ADP + 2-(Formamido)-N1-(5-phospho-D-ribosyl)acetamidine + L-Glutamate + 2 H+ + Phosphate  (cytosol)
   Genes: WP_023787674.1 and WP_023787676.1 and WP_023787678.1

Nucleotide Metabolism
1. Adenylate kinase (Inorganic triphosphate) (ADK2), EC 2.7.4.3
   AMP + Inorganic triphosphate <-> ADP + Diphosphate  (cytosol)
   Genes: WP_023788116.1
2. CTP synthase  NH3 (CTPS1), EC 6.3.4.2
   ATP + Ammonium + UTP -> ADP + CTP + 2 H+ + Phosphate  (cytosol)
   Genes: WP_023787038.1

Thiamine metabolism
1. 4 amino 5 hydroxymethyl 2 methylpyrimidine synthetase (AHMMPS)
   5-amino-1-(5-phospho-D-ribosyl)imidazole + 2 H+ -> 4-Amino-5-hydroxymethyl-2-methylpyrimidine + Glycolaldehyde + Phosphate  (cytosol)

IMP Biosynthesis
1. Phosphoribosylaminoimidazole carboxylase (AIRCr), EC 4.1.1.21
   5-amino-1-(5-phospho-D-ribosyl)imidazole + CO2 <-> 5-amino-1-(5-phospho-D-ribosyl)imidazole-4-carboxylate + H+  (cytosol)
   Genes: WP_023787491.1 and WP_023787492.1

TCA cycle
1. Pyruvate dehydrogenase (dihydrolipoamide dehydrogenase) reversible (PDHcr), EC 1.8.1.4
   NAD+ + Dihydrolipoamide -> H+ + NADH + Lipoamide  (cytosol)
   Genes: WP_023785726.1 or WP_023785963.1 or WP_041316179.1
2. Oxoglutarate dehydrogenase (lipoamide) (AKGDa), EC 1.2.4.2
   2-Oxoglutarate + H+ + Lipoamide <-> CO2 + S Succinyldihydrolipoamide  (cytosol)
   Genes: WP_023785889.1

Stickland Reaction
1. D-alanine transaminase (ALATA_D), EC 2.6.1.21
   2-Oxoglutarate + D-Alanine <-> D-Glutamate + Pyruvate  (cytosol)
   Genes: WP_023787554.1

Glycerolipid metabolism
1. Alcohol dehydrogenase  glycerol  NADP (ALCD19y), EC 1.1.1.72
   D-Glyceraldehyde + H+ + NADPH -> Glycerol + NADP+  (cytosol)
   Genes: WP_023786440.1
2. D-Glyceraldehyde dehydrogenase (GLYALDDr), EC 1.2.1.3
   D-Glyceraldehyde + H2O + NAD+ -> (R)-Glycerate + 2 H+ + NADH  (cytosol)
   Genes: WP_023787884.1

Aromatic Compound degradation
1. Benzoylsuccinyl-CoA thiolase (BSCT)
   CoA + 4 H+ + O-Succinylbenzoyl-CoA <-> Succinyl-CoA + Benzoyl-CoA  (cytosol)
2. Succinyl:benzoate CoA transferase (SUCBZT1)
   4 H+ + Succinyl-CoA + Benzoate <-> Succinate + Benzoyl-CoA  (cytosol)

Fatty acid synthesis
1. C180SN
   Acetoacetyl-ACP + 23 H+ + 7 Malonyl-[acyl-carrier protein] + 16 NADPH -> 7 Acyl carrier protein + 7 CO2 + 8 H2O + 16 NADP+ + Octadecanoyl-ACP (n-C18:0ACP)  (cytosol)
   Genes: WP_023786849.1 and WP_023786853.1 and WP_023787025.1 and WP_023788064.1
2. KAS HP2 (KAS_HP2)
   2 H+ + Malonyl-[acyl-carrier protein] + NADPH + Palmitoyl-ACP (n-C16:0ACP) -> (R)-3-Hydroxyoctadecanoyl-[acyl-carrier protein] + Acyl carrier protein + CO2 + NADP+  (cytosol)
   Genes: WP_023786849.1 and WP_023786853.1 and WP_023787025.1 and WP_023788064.1

Cellulose Metabolism
1. Cellobiose phosphorylase (CEPA), EC 2.4.1.20
   Phosphate + Cellobiose <-> D-Glucose 1-phosphate + D-Glucose  (cytosol)

Alternate Carbon and Nitrogen source, Amines and Polyamines Metabolism
1. CHOLINE-SULFATASE-RXN (CHOLSH), EC 3.1.6.6
   H2O + Choline sulfate -> Choline + H+ + Sulfate  (cytosol)
   Genes: WP_051388554.1

Folate biosynthesis
1. Dihydroneopterin aldolase (DHNPA_1)
   Dihydroneopterin -> Glycolaldehyde + 2 Amino 4 hydroxy 6 hydroxymethyl 7 8 dihydropteridine  (cytosol)
   Genes: WP_023787958.1
2. Dihydropteroate synthase (DHPS)
   4-Aminobenzoate + 2 Amino 4 hydroxy 6 hydroxymethyl 7 8 dihydropteridine -> Dihydropteroate + H2O  (cytosol)
   Genes: WP_041318029.1

UTP/CTP de novo Synthesis
1. DHORD3, EC 1.3.3.1
   (S)-Dihydroorotate + Menaquinone 6 <-> Orotate + Menaquinol 6  (cytosol)
   Genes: WP_081717667.1

Riboflavin metabolism
1. GTP cyclohydrolase II (GTPCII)
   GTP + 3 H2O -> Formate + 2 H+ + Diphosphate + 2 5 Diamino 6 hydroxy 4 5 phosphoribosylamino pyrimidine  (cytosol)
   Genes: WP_081717842.1 or WP_081717866.1
2. Diaminohydroxyphosphoribosylaminopyrimidine deaminase (DHPPDA)
   H+ + H2O + 2 5 Diamino 6 hydroxy 4 5 phosphoribosylamino pyrimidine -> 5-Amino-6-(5'-phosphoribosylamino)uracil + Ammonium  (cytosol)

Valine, leucine and isoleucine degradation
1. 3-hydroxyacyl-CoA dehydratase (3-hydroxyisobutyryl-CoA) (mitochondria) (ECOAH12), EC 4.2.1.17
   H2O + 2-Methylprop-2-enoyl-CoA -> (S)-3-Hydroxyisobutyryl-CoA  (cytosol)

Respiratory chain
1. FADOX
   FADH2 + Menaquinone 6 -> FAD + Menaquinol 6  (cytosol)

Fructose and mannose metabolism
1. D Fructose 1 phosphate D glyceraldehyde 3 phosphate lyase (FBA2), EC 4.1.2.13
   D-Fructose 1-phosphate <-> Dihydroxyacetone phosphate + D-Glyceraldehyde  (cytosol)
2. D sorbitol dehydrogenase  D fructose producing (SBTD_D2), EC 1.1.1.15
   NAD+ + D-Sorbitol -> D-Fructose + H+ + NADH  (cytosol)
   Genes: WP_041317840.1

Methane metabolism
1. Formate dehydrogenase (FDH), EC 1.2.1.2
   Formate + NAD+ -> CO2 + NADH  (cytosol)
   Genes: WP_023787010.1 or (WP_023786429.1 and WP_023787889.1)

Photosynthesis
1. Ferredoxin---NADP+ reductase (FNOR), EC 1.18.1.2
   H+ + NADP+ + 2 Reduced ferredoxin <-> NADPH + 2 Oxidized ferredoxin  (cytosol)

Glycolysis
1. GADktpp, EC 1.1.99.3
   FAD [cytosol] + D-Gluconate [periplasm] <-> FADH2 [cytosol] + 2-Dehydro-D-gluconate [periplasm]

Membrane Metabolism
1. GGLUCT2
   5 L Glutamyl L alanine -> L-Alanine + 5-Oxoproline  (cytosol)

Galactose metabolism
1. Beta-glucuronidase (tryptophanyl) (GLCAASE3)
   H2O + Tryptophanyl-beta-D-glucuronide -> D-Glucuronate + H+ + L-Tryptophan  (cytosol)
2. Glucuronosyltransferase (tryptophanyl) (GLCURT)
   L-Tryptophan + UDP-D-glucuronate <-> UDP + Tryptophanyl-beta-D-glucuronide  (cytosol)

Putative Transporters
1. 4-aminobutyrate/glutamate antiport (GLUABUTt7)
   4-Aminobutanoate [cytosol] + L-Glutamate [extracellular space] <-> L-Glutamate [cytosol] + 4-Aminobutanoate [extracellular space]
2. 3-phenylpropionate transport via proton symport, reversible (PPPNt2r)
   H+ [extracellular space] + Phenylpropanoate [extracellular space] <-> H+ [cytosol] + Phenylpropanoate [cytosol]
   Genes: WP_081717706.1

Glutathione metabolism
1. Glutathione peridoxase (GTHPi), EC 1.11.1.9
   2 Reduced glutathione + Hydrogen peroxide -> Oxidized glutathione + 2 H2O  (cytosol)
   Genes: WP_041318050.1
2. 5-Oxoproline amidohydrolase (ATP-hydrolysing) (ir) (OPAH), EC 3.5.2.9
   ATP + 2 H2O + 5-Oxoproline -> ADP + L-Glutamate + H+ + Phosphate  (cytosol)
   Genes: WP_041316697.1

Other Amino Acid Metabolism
1. G glutamyltransferase (GTMLT), EC 2.3.2.2
   L-Alanine + Reduced glutathione -> Cys-Gly + 5 L Glutamyl L alanine  (cytosol)

Channel-type facilitator
1. Potassium transport out via proton antiport (Kt3r)
   Potassium [cytosol] + H+ [extracellular space] -> H+ [cytosol] + Potassium [extracellular space]
   Genes: WP_023786048.1 or WP_023786053.1 or WP_023787900.1 or WP_023787901.1 or WP_023787904.1 or WP_041317210.1

Polyprenyl Metabolism
1. 2C-methyl-D-erythritol 2,4 cyclodiphosphate dehydratase (MECDPDH)
   2-C-methyl-D-erythritol 2,4-cyclodiphosphate + H+ -> 1-hydroxy-2-methyl-2-(E)-butenyl 4-diphosphate + H2O  (cytosol)
   Genes: WP_023786024.1

Inositol phosphate metabolism
1. Myo Inositol 1 phosphate synthase (MI1PS), EC 5.5.1.4
   D-Glucose 6-phosphate -> 1D-myo-Inositol 1-phosphate  (cytosol)

1 2 Propanediol Catabolism
1. Methylmalonate-semialdehyde dehydrogenase (propanol) (MMSAD2), EC 1.2.1.87
   CoA + NAD+ + Propanal <-> H+ + NADH + Propanoyl-CoA  (cytosol)
   Genes: WP_023787437.1

Inositol Metabolism
1. Methylmalonate-semialdehyde dehydrogenase (malonic semialdehyde) (MMSAD3), EC 1.2.1.27
   CoA + Malonate semialdehyde + NAD+ -> Acetyl-CoA + CO2 + NADH  (cytosol)
   Genes: WP_023787437.1

Propanoate metabolism
1. (S)-Methylmalonate semialdehyde:NAD+ oxidoreductase (CoA-propanoylating) (MMTSAO), EC 1.2.1.27
   CoA + NAD+ + (S)-Methylmalonate semialdehyde -> CO2 + NADH + Propanoyl-CoA  (cytosol)
   Genes: WP_023787437.1

Other
1. Ammomnium proton dissociation (NH3c)
   H+ + Ammonia <-> Ammonium  (cytosol)
   Genes: none (spontaneous)

Biomass and maintenance functions
1. Nucleoside-triphosphatase (ATP) (NTP1), EC 3.6.4.9
   ATP + H2O -> ADP + H+ + Phosphate  (cytosol)
   Genes: WP_023786186.1 or WP_023787078.1
2. ATP maintenance requirement (ATPM), EC 3.6.1.15, 3.6.1.3, 3.6.1.5
   ATP + H2O -> ADP + H+ + Phosphate  (cytosol)
   Genes: none (spontaneous)

Gluconeogenesis
1. Pyruvate dehydrogenase (lipoamide) (PDHa), EC 1.2.4.1
   H+ + Pyruvate + Lipoamide -> CO2 + S-Acetyldihydrolipoamide  (cytosol)
   Genes: WP_023785726.1 or WP_023788188.1
2. Pyruvate dehydrogenase (dihydrolipoamide) reversible (PDHbr), EC 2.3.1.12
   CoA + S-Acetyldihydrolipoamide <-> Acetyl-CoA + Dihydrolipoamide  (cytosol)
   Genes: WP_023788189.1

Fatty Acid Metabolism
1. PLIPA1E160, EC 3.1.1.32
   H2O + Phosphatidylethanolamine (dihexadecanoyl, n-C16:0) -> 2-Acyl-sn-glycero-3-phosphoethanolamine (n-C16:0) + H+ + Hexadecanoate (n-C16:0)  (cytosol)
2. PLIPA1E180, EC 3.1.1.32
   H2O + Phosphatidylethanolamine (dioctadecanoyl, n-C18:0) -> 2-Acyl-sn-glycero-3-phosphoethanolamine (n-C18:0) + H+ + Octadecanoate (n-C18:0)  (cytosol)

Respiration
1. Polyphosphate kinase (PPK2r)
   ATP + Diphosphate -> ADP + Inorganic triphosphate  (cytosol)
   Genes: WP_023786277.1 or WP_023786710.1
2. Polyphosphate kinase (PPKr)
   ATP + Phosphate -> ADP + Diphosphate  (cytosol)
   Genes: WP_023786277.1

Redox Metabolism
1. Peroxidase (multiple substrates) (PRDX), EC 1.11.1.7
   Hydrogen peroxide + Methanol -> Formaldehyde + 2 H2O  (cytosol)
   Genes: WP_023788296.1

Vitamin B6 metabolism
1. Pyridoxine oxidase (PYDXNO), EC 1.4.3.5
   O2 + Pyridoxine -> Hydrogen peroxide + Pyridoxal  (cytosol)
   Genes: WP_023787027.1

Alternate Carbon source
1. Raffinose hydrolase (RAFHpp), EC 3.2.1.26
   H2O + Raffinose -> D-Fructose + Melibiose  (periplasm)

Secondary transporters
1. D sorbitol transport in via proton symport (SBTt2)
   H+ [extracellular space] + D-Sorbitol [extracellular space] -> H+ [cytosol] + D-Sorbitol [cytosol]

Cofactor Metabolism
1. SHCHF2
   Fe2+ + Sirohydrochlorin 2 -> 2 H+ + Siroheme  (cytosol)
   Genes: WP_023787935.1

Glycogen and sucrose metabolism
1. Sucrose phosphate synthase (SPS), EC 2.4.1.14
   D-Fructose 6-phosphate + UDPglucose -> H+ + Sucrose 6-phosphate + UDP  (cytosol)
   Genes: WP_023785547.1

Alanine, aspartate and glutamate metabolism
1. Serine-pyruvate aminotransferase (SPTc), EC 2.6.1.51
   Pyruvate + L-Serine <-> L-Alanine + Hydroxypyruvate  (cytosol)
   Genes: WP_041319044.1

Oxidoreduction of electron transfer metabolites
1. Succinyl-coA reductase (NADPH) (SSCOARy), EC 1.2.1.76
   H+ + NADPH + Succinyl-CoA <-> CoA + NADP+ + Succinic semialdehyde  (cytosol)
   Genes: WP_041318342.1

SUCC transport
1. Succinate transport via ABC system (SUCCabc)
   ATP [cytosol] + H2O [cytosol] + Succinate [extracellular space] -> ADP [cytosol] + H+ [cytosol] + Phosphate [cytosol] + Succinate [cytosol]
   Genes: WP_023788469.1

Phosphate and sulfur
1. Sulfite reductase  NADPH2 (SULR_1), EC 1.8.1.2
   4 H+ + 3 NADPH + Sulfite -> 3 H2O + Hydrogen sulfide + 3 NADP+  (cytosol)
   Genes: WP_023787953.1 or WP_023787954.1

Lipopolysaccharide biosynthesis
1. DTDP-4-dehydrorhamnose reductase (TDPDRRr), EC 1.1.1.133
   DTDP-L-rhamnose + NADP+ <-> DTDP-4-dehydro-6-deoxy-L-mannose + H+ + NADPH  (cytosol)
   Genes: WP_023788702.1

Cofactor and Prosthetic Group Metabolism
1. Hydrogen peroxide reductase (thioredoxin) (THIORDXi), EC 1.11.1.16
   Hydrogen peroxide + Reduced thioredoxin -> 2 H2O + Oxidized thioredoxin  (cytosol)
   Genes: (WP_023785751.1 and WP_023788346.1) or (WP_023788346.1 and WP_023788725.1)

Aminosugar metabolism
1. UDP-N-acetyl-D-glucosamine 2-epimerase (Hydrolysis) (UAG2EMA), EC 5.1.3.7
   H2O + UDP-N-acetyl-D-glucosamine -> N-Acetyl-D-mannosamine + H+ + UDP  (cytosol)
   Genes: WP_023785532.1

Pyrimidine metabolism
1. Uridine kinase (ITP:Uridine) (URIK3), EC 2.7.1.48
   ITP + Uridine -> H+ + IDP + UMP  (cytosol)